Pathway: Arginine and proline metabolism - Serinicoccus hydrothermalis
KEGG pathway serj00330
Organism: Serinicoccus hydrothermalis (Prokaryotes > Bacteria > Actinomycetota > Serinicoccus)
Genes are placed on KEGG's reference pathway by orthology. The organism may not use every step.
Class: Metabolism > Amino acid metabolism

[Proline metabolism (module M00972, complete in this genome)]
1. L-Ornithine <=> L-Glutamate 5-semialdehyde. L-Ornithine + 2-Oxoglutarate <=> L-Glutamate 5-semialdehyde + L-Glutamate (R00667, EC 2.6.1.13). Catalysed by ornithine--oxo-acid transaminase: SGUI_2842.
2. L-Glutamate 5-semialdehyde <=> (S)-1-Pyrroline-5-carboxylate. L-Glutamate 5-semialdehyde <=> (S)-1-Pyrroline-5-carboxylate + H2O (R03314). Non-enzymatic.
3. (S)-1-Pyrroline-5-carboxylate <=> L-Proline. L-Proline + NAD+ <=> (S)-1-Pyrroline-5-carboxylate + NADH + H+ (R01248, EC 1.5.1.2). Catalysed by pyrroline-5-carboxylate reductase: SGUI_0518, SGUI_1436. Alternatively: L-Proline + NADP+ <=> (S)-1-Pyrroline-5-carboxylate + NADPH + H+ (R01251, EC 1.5.1.2). Catalysed by pyrroline-5-carboxylate reductase: SGUI_0518, SGUI_1436.
4. L-Proline => (S)-1-Pyrroline-5-carboxylate. L-Proline + Quinone <=> (S)-1-Pyrroline-5-carboxylate + Hydroquinone (R01253, EC 1.5.5.2). Catalysed by proline dehydrogenase: SGUI_1437.

[Proline biosynthesis, glutamate => proline (module M00015, complete in this genome)]
1. L-Glutamate => L-Glutamyl 5-phosphate. ATP + L-Glutamate <=> ADP + L-Glutamyl 5-phosphate (R00239, EC 2.7.2.11). Catalysed by glutamate 5-kinase: SGUI_0040.
2. L-Glutamyl 5-phosphate => L-Glutamate 5-semialdehyde. L-Glutamate 5-semialdehyde + Orthophosphate + NADP+ <=> L-Glutamyl 5-phosphate + NADPH + H+ (R03313, EC 1.2.1.41). Catalysed by glutamate-5-semialdehyde dehydrogenase: SGUI_0041.
3. L-Glutamate 5-semialdehyde <=> (S)-1-Pyrroline-5-carboxylate. L-Glutamate 5-semialdehyde <=> (S)-1-Pyrroline-5-carboxylate + H2O (R03314). Non-enzymatic.
4. (S)-1-Pyrroline-5-carboxylate <=> L-Proline. Reaction R01251 (SGUI_0518, SGUI_1436), as in step 3 of module M00972.

[Further reactions]
N4-Acetylaminobutanal => 4-Acetamidobutanoate. N4-Acetylaminobutanal + NAD+ + H2O <=> 4-Acetamidobutanoate + NADH + H+ (R05050, EC 1.2.1.3). Catalysed by aldehyde dehydrogenase (NAD+): SGUI_0786, SGUI_1271.
L-Glutamate 5-semialdehyde => L-Glutamate. L-Glutamate 5-semialdehyde + NADP+ + H2O <=> L-Glutamate + NADPH + H+ (R13148, EC 1.2.1.88). Catalysed by 1-pyrroline-5-carboxylate dehydrogenase: SGUI_1004.
L-Arginine => L-Ornithine. L-Arginine + H2O <=> L-Ornithine + Urea (R00551, EC 3.5.3.1). Catalysed by arginase: SGUI_1615.
4-Guanidinobutanamide => 4-Guanidinobutanoate. 4-Guanidinobutanamide + H2O <=> 4-Guanidinobutanoate + Ammonia (R03180, EC 3.5.1.4). Catalysed by amidase: SGUI_1087.
4-Aminobutyraldehyde => 4-Aminobutanoate. 4-Aminobutyraldehyde + NADP+ + H2O <=> 4-Aminobutanoate + NADPH + H+ (R01986, EC 1.2.1.3). Catalysed by aldehyde dehydrogenase (NAD+): SGUI_0786, SGUI_1271.
4-Aminobutyraldehyde => 4-Aminobutanoate. 4-Aminobutyraldehyde + NAD+ + H2O <=> 4-Aminobutanoate + NADH + H+ (R02549, EC 1.2.1.3). Catalysed by aldehyde dehydrogenase (NAD+): SGUI_0786, SGUI_1271.
Putrescine => 4-Aminobutyraldehyde. Putrescine + Pyruvate <=> 4-Aminobutyraldehyde + L-Alanine (R08714, EC 2.6.1.113). Catalysed by putrescine---pyruvate transaminase: SGUI_0091.
L-Glutamate 5-semialdehyde => L-Glutamate. L-Glutamate 5-semialdehyde + NAD+ + H2O <=> L-Glutamate + NADH + H+ (R00245, EC 1.2.1.88). Catalysed by 1-pyrroline-5-carboxylate dehydrogenase: SGUI_1004.
(S)-1-Pyrroline-5-carboxylate => L-Glutamate. (S)-1-Pyrroline-5-carboxylate + NAD+ + 2 H2O <=> L-Glutamate + NADH + H+ (R00707, EC 1.2.1.88). Catalysed by 1-pyrroline-5-carboxylate dehydrogenase: SGUI_1004.
L-1-Pyrroline-3-hydroxy-5-carboxylate => Hydroxyproline. Hydroxyproline + NAD+ <=> L-1-Pyrroline-3-hydroxy-5-carboxylate + NADH + H+ (R03291, EC 1.5.1.2). Catalysed by pyrroline-5-carboxylate reductase: SGUI_0518, SGUI_1436.
L-1-Pyrroline-3-hydroxy-5-carboxylate => Hydroxyproline. Hydroxyproline + NADP+ <=> L-1-Pyrroline-3-hydroxy-5-carboxylate + NADPH + H+ (R03293, EC 1.5.1.2). Catalysed by pyrroline-5-carboxylate reductase: SGUI_0518, SGUI_1436.
L-4-Hydroxyglutamate semialdehyde => L-erythro-4-Hydroxyglutamate. L-erythro-4-Hydroxyglutamate + NADH + H+ <=> L-4-Hydroxyglutamate semialdehyde + NAD+ + H2O (R05051, EC 1.2.1.88). Catalysed by 1-pyrroline-5-carboxylate dehydrogenase: SGUI_1004.
L-erythro-4-Hydroxyglutamate => (4R)-4-Hydroxy-2-oxoglutarate. L-erythro-4-Hydroxyglutamate + 2-Oxoglutarate <=> (4R)-4-Hydroxy-2-oxoglutarate + L-Glutamate (R05052, EC 2.6.1.1). Catalysed by aspartate aminotransferase: SGUI_2496, SGUI_2882.
L-1-Pyrroline-3-hydroxy-5-carboxylate => L-erythro-4-Hydroxyglutamate. L-1-Pyrroline-3-hydroxy-5-carboxylate + NAD+ + 2 H2O <=> L-erythro-4-Hydroxyglutamate + NADH + H+ (R04444, EC 1.2.1.88). Catalysed by 1-pyrroline-5-carboxylate dehydrogenase: SGUI_1004.
L-1-Pyrroline-3-hydroxy-5-carboxylate => L-erythro-4-Hydroxyglutamate. L-1-Pyrroline-3-hydroxy-5-carboxylate + NADP+ + 2 H2O <=> L-erythro-4-Hydroxyglutamate + NADPH + H+ (R04445, EC 1.2.1.88). Catalysed by 1-pyrroline-5-carboxylate dehydrogenase: SGUI_1004.
D-Proline => 1-Pyrroline-2-carboxylate. D-Proline + Oxygen <=> 1-Pyrroline-2-carboxylate + Hydrogen peroxide (R02894, EC 1.4.3.3). Catalysed by D-amino-acid oxidase: SGUI_0988.
Peptide => L-Proline. Peptide + H2O <=> L-Proline + Peptide (R00135, EC 3.4.11.5). Catalysed by proline iminopeptidase: SGUI_1230.

[Modules complete in this genome]
Proline biosynthesis, glutamate => proline (M00015)
Proline degradation, proline => glutamate (M00970)
Proline metabolism (M00972)
